Chromatin organisation > nucleosome remodeling > ETL1 chromatin remodeling complex
Eragrostis curvula, MapMan bin assignment (PLAZA 5.0)

Identifier: 12.4.6
Parent bin: Chromatin organisation > nucleosome remodeling
Child terms with annotated genes: Chromatin organisation > nucleosome remodeling > ETL1 chromatin remodeling complex > ATPase component Etl1 (1)

Chromatin organisation > nucleosome remodeling > ETL1 chromatin remodeling complex > ATPase component Etl1 (1):
EJB05_38371
